Organism: Aspergillus oryzae RIB40. Proteins placed by automatic annotation (unreviewed entries).

Sub-pathway: L-glutamate from 2-oxoglutarate and L-glutamine (NAD(+) route)
Step 1 of 1: glutamate synthase (NADH) (EC 1.4.1.14). Genes: AO090012000988 (Q2UBI1)
  2 L-glutamate + NAD(+) = L-glutamine + 2-oxoglutarate + NADH + H(+) [RHEA:13753]

Pathway: L-glutamate biosynthesis via GLT pathway (amino-acid biosynthesis) in Aspergillus oryzae RIB40.
